Pathway: Fatty acid biosynthesis - Desulfocurvibacter africanus subsp. africanus
KEGG pathway daf00061
Organism: Desulfocurvibacter africanus subsp. africanus (Prokaryotes > Bacteria > Thermodesulfobacteriota > Desulfocurvibacter)
Genes are placed on KEGG's reference pathway by orthology. The organism may not use every step.
Only part of this genome's gene assignments is listed here.
Class: Metabolism > Lipid metabolism

Fatty acid biosynthesis, elongation (module M00083, complete in this genome):
(1) Acetyl-[acyl-carrier protein] + Malonyl-[acyl-carrier protein] => Acetoacetyl-[acp]. Acetyl-[acyl-carrier protein] + Malonyl-[acyl-carrier protein] <=> Acetoacetyl-[acp] + CO2 + Acyl-carrier protein (R04355, EC 2.3.1.179, 2.3.1.41). Catalysed by 3-oxoacyl-[acyl-carrier-protein] synthase I: Desaf_3663; 3-oxoacyl-[acyl-carrier-protein] synthase II: Desaf_2347, Desaf_3660, Desaf_3665, Desaf_3677.
(2) Acetoacetyl-[acp] <=> (3R)-3-Hydroxybutanoyl-[acyl-carrier protein]. Reaction R04533.
(3) (3R)-3-Hydroxybutanoyl-[acyl-carrier protein] <=> But-2-enoyl-[acyl-carrier protein]. Reaction R04428.
(4) But-2-enoyl-[acyl-carrier protein] <=> Butyryl-[acp]. Butyryl-[acp] + NAD+ <=> But-2-enoyl-[acyl-carrier protein] + NADH + H+ (R04429, EC 1.3.1.9). Catalysed by enoyl-[acyl-carrier protein] reductase I: Desaf_3205. Alternatively: Butyryl-[acp] + NADP+ <=> But-2-enoyl-[acyl-carrier protein] + NADPH + H+ (R04430, EC 1.3.1.10). Catalysed by enoyl-[acyl-carrier protein] reductase I: Desaf_3205.
(5) Butyryl-[acp] + Malonyl-[acyl-carrier protein] => 3-Oxohexanoyl-[acp]. Butyryl-[acp] + Malonyl-[acyl-carrier protein] <=> 3-Oxohexanoyl-[acp] + CO2 + Acyl-carrier protein (R04952, EC 2.3.1.179, 2.3.1.41). Catalysed by 3-oxoacyl-[acyl-carrier-protein] synthase I: Desaf_3663; 3-oxoacyl-[acyl-carrier-protein] synthase II: Desaf_2347, Desaf_3660, Desaf_3665, Desaf_3677.
(6) 3-Oxohexanoyl-[acp] <=> (3R)-3-Hydroxyhexanoyl-[acyl-carrier protein]. Reaction R04953.
(7) (3R)-3-Hydroxyhexanoyl-[acyl-carrier protein] <=> trans-Hex-2-enoyl-[acp]. Reaction R04954.
(8) trans-Hex-2-enoyl-[acp] <=> Hexanoyl-[acp]. Hexanoyl-[acp] + NAD+ <=> trans-Hex-2-enoyl-[acp] + NADH + H+ (R04955, EC 1.3.1.9). Catalysed by enoyl-[acyl-carrier protein] reductase I: Desaf_3205. Alternatively: Hexanoyl-[acp] + NADP+ <=> trans-Hex-2-enoyl-[acp] + NADPH + H+ (R04956, EC 1.3.1.10). Catalysed by enoyl-[acyl-carrier protein] reductase I: Desaf_3205.
(9) Hexanoyl-[acp] + Malonyl-[acyl-carrier protein] => 3-Oxooctanoyl-[acp]. Hexanoyl-[acp] + Malonyl-[acyl-carrier protein] <=> 3-Oxooctanoyl-[acp] + CO2 + Acyl-carrier protein (R04957, EC 2.3.1.179, 2.3.1.41). Catalysed by 3-oxoacyl-[acyl-carrier-protein] synthase I: Desaf_3663; 3-oxoacyl-[acyl-carrier-protein] synthase II: Desaf_2347, Desaf_3660, Desaf_3665, Desaf_3677.
(10) 3-Oxooctanoyl-[acp] <=> (3R)-3-Hydroxyoctanoyl-[acyl-carrier protein]. Reaction R04536.
(11) (3R)-3-Hydroxyoctanoyl-[acyl-carrier protein] <=> trans-Oct-2-enoyl-[acp]. Reaction R04537.
(12) trans-Oct-2-enoyl-[acp] <=> Octanoyl-[acp]. Octanoyl-[acp] + NAD+ <=> trans-Oct-2-enoyl-[acp] + NADH + H+ (R04958, EC 1.3.1.9). Catalysed by enoyl-[acyl-carrier protein] reductase I: Desaf_3205. Alternatively: Octanoyl-[acp] + NADP+ <=> trans-Oct-2-enoyl-[acp] + NADPH + H+ (R04959, EC 1.3.1.10). Catalysed by enoyl-[acyl-carrier protein] reductase I: Desaf_3205.
(13) Octanoyl-[acp] + Malonyl-[acyl-carrier protein] => 3-Oxodecanoyl-[acp]. Octanoyl-[acp] + Malonyl-[acyl-carrier protein] <=> 3-Oxodecanoyl-[acp] + CO2 + Acyl-carrier protein (R04960, EC 2.3.1.179, 2.3.1.41). Catalysed by 3-oxoacyl-[acyl-carrier-protein] synthase I: Desaf_3663; 3-oxoacyl-[acyl-carrier-protein] synthase II: Desaf_2347, Desaf_3660, Desaf_3665, Desaf_3677.
(14) 3-Oxodecanoyl-[acp] <=> (3R)-3-Hydroxydecanoyl-[acyl-carrier protein]. Reaction R04534.
(15) (3R)-3-Hydroxydecanoyl-[acyl-carrier protein] <=> trans-Dec-2-enoyl-[acp]. Reaction R04535.
(16) trans-Dec-2-enoyl-[acp] <=> Decanoyl-[acp]. Decanoyl-[acp] + NAD+ <=> trans-Dec-2-enoyl-[acp] + NADH + H+ (R04961, EC 1.3.1.9). Catalysed by enoyl-[acyl-carrier protein] reductase I: Desaf_3205. Alternatively: Decanoyl-[acp] + NADP+ <=> trans-Dec-2-enoyl-[acp] + NADPH + H+ (R04962, EC 1.3.1.10). Catalysed by enoyl-[acyl-carrier protein] reductase I: Desaf_3205.
(17) Decanoyl-[acp] + Malonyl-[acyl-carrier protein] => 3-Oxododecanoyl-[acp]. Decanoyl-[acp] + Malonyl-[acyl-carrier protein] <=> 3-Oxododecanoyl-[acp] + CO2 + Acyl-carrier protein (R04963, EC 2.3.1.179, 2.3.1.41). Catalysed by 3-oxoacyl-[acyl-carrier-protein] synthase I: Desaf_3663; 3-oxoacyl-[acyl-carrier-protein] synthase II: Desaf_2347, Desaf_3660, Desaf_3665, Desaf_3677.
(18) 3-Oxododecanoyl-[acp] <=> (3R)-3-Hydroxydodecanoyl-[acyl-carrier protein]. Reaction R04964.
(19) (3R)-3-Hydroxydodecanoyl-[acyl-carrier protein] <=> trans-Dodec-2-enoyl-[acp]. Reaction R04965.
(20) trans-Dodec-2-enoyl-[acp] <=> Dodecanoyl-[acyl-carrier protein]. Dodecanoyl-[acyl-carrier protein] + NAD+ <=> trans-Dodec-2-enoyl-[acp] + NADH + H+ (R04724, EC 1.3.1.9). Catalysed by enoyl-[acyl-carrier protein] reductase I: Desaf_3205. Alternatively: Dodecanoyl-[acyl-carrier protein] + NADP+ <=> trans-Dodec-2-enoyl-[acp] + NADPH + H+ (R04725, EC 1.3.1.10). Catalysed by enoyl-[acyl-carrier protein] reductase I: Desaf_3205.
(21) Dodecanoyl-[acyl-carrier protein] + Malonyl-[acyl-carrier protein] => 3-Oxotetradecanoyl-[acp]. Dodecanoyl-[acyl-carrier protein] + Malonyl-[acyl-carrier protein] <=> 3-Oxotetradecanoyl-[acp] + CO2 + Acyl-carrier protein (R04726, EC 2.3.1.179, 2.3.1.41). Catalysed by 3-oxoacyl-[acyl-carrier-protein] synthase I: Desaf_3663; 3-oxoacyl-[acyl-carrier-protein] synthase II: Desaf_2347, Desaf_3660, Desaf_3665, Desaf_3677.
(22) 3-Oxotetradecanoyl-[acp] <=> (3R)-3-Hydroxytetradecanoyl-[acyl-carrier protein]. Reaction R04566.
(23) (3R)-3-Hydroxytetradecanoyl-[acyl-carrier protein] <=> trans-Tetradec-2-enoyl-[acp]. Reaction R04568.
(24) trans-Tetradec-2-enoyl-[acp] <=> Tetradecanoyl-[acp]. Tetradecanoyl-[acp] + NAD+ <=> trans-Tetradec-2-enoyl-[acp] + NADH + H+ (R04966, EC 1.3.1.9). Catalysed by enoyl-[acyl-carrier protein] reductase I: Desaf_3205. Alternatively: Tetradecanoyl-[acp] + NADP+ <=> trans-Tetradec-2-enoyl-[acp] + NADPH + H+ (R04967, EC 1.3.1.10). Catalysed by enoyl-[acyl-carrier protein] reductase I: Desaf_3205.
(25) Tetradecanoyl-[acp] + Malonyl-[acyl-carrier protein] => 3-Oxohexadecanoyl-[acp]. Tetradecanoyl-[acp] + Malonyl-[acyl-carrier protein] <=> 3-Oxohexadecanoyl-[acp] + CO2 + Acyl-carrier protein (R04968, EC 2.3.1.179, 2.3.1.41). Catalysed by 3-oxoacyl-[acyl-carrier-protein] synthase I: Desaf_3663; 3-oxoacyl-[acyl-carrier-protein] synthase II: Desaf_2347, Desaf_3660, Desaf_3665, Desaf_3677.
(26) 3-Oxohexadecanoyl-[acp] <=> (3R)-3-Hydroxypalmitoyl-[acyl-carrier protein]. Reaction R04543.
(27) (3R)-3-Hydroxypalmitoyl-[acyl-carrier protein] <=> trans-Hexadec-2-enoyl-[acp]. Reaction R04544.
(28) trans-Hexadec-2-enoyl-[acp] <=> Hexadecanoyl-[acp]. Hexadecanoyl-[acp] + NAD+ <=> trans-Hexadec-2-enoyl-[acp] + NADH + H+ (R04969, EC 1.3.1.9). Catalysed by enoyl-[acyl-carrier protein] reductase I: Desaf_3205. Alternatively: Hexadecanoyl-[acp] + NADP+ <=> trans-Hexadec-2-enoyl-[acp] + NADPH + H+ (R04970, EC 1.3.1.10). Catalysed by enoyl-[acyl-carrier protein] reductase I: Desaf_3205.

Further reactions:
- Malonyl-CoA => Malonyl-[acyl-carrier protein]. Malonyl-CoA + Acyl-carrier protein <=> CoA + Malonyl-[acyl-carrier protein] (R01626, EC 2.3.1.39). Catalysed by [acyl-carrier-protein] S-malonyltransferase: Desaf_2740.
- Acyl-[acyl-carrier protein] + Malonyl-[acyl-carrier protein] => 3-Oxoacyl-[acyl-carrier protein]. Acyl-[acyl-carrier protein] + Malonyl-[acyl-carrier protein] <=> 3-Oxoacyl-[acyl-carrier protein] + CO2 + Acyl-carrier protein (R02768, EC 2.3.1.179, 2.3.1.41). Catalysed by 3-oxoacyl-[acyl-carrier-protein] synthase I: Desaf_3663; 3-oxoacyl-[acyl-carrier-protein] synthase II: Desaf_2347, Desaf_3660, Desaf_3665, Desaf_3677.
- trans-2,3-Dehydroacyl-[acyl-carrier protein] <=> Acyl-[acyl-carrier protein]. Acyl-[acyl-carrier protein] + NAD+ <=> trans-2,3-Dehydroacyl-[acyl-carrier protein] + NADH + H+ (R01403, EC 1.3.1.9). Catalysed by enoyl-[acyl-carrier protein] reductase I: Desaf_3205.
- trans-2,3-Dehydroacyl-[acyl-carrier protein] <=> Acyl-[acyl-carrier protein]. Acyl-[acyl-carrier protein] + NADP+ <=> trans-2,3-Dehydroacyl-[acyl-carrier protein] + NADPH + H+ (R01404, EC 1.3.1.10). Catalysed by enoyl-[acyl-carrier protein] reductase I: Desaf_3205.
- Hexadecanoyl-[acp] + Malonyl-[acyl-carrier protein] => 3-Oxostearoyl-[acp]. Hexadecanoyl-[acp] + Malonyl-[acyl-carrier protein] <=> 3-Oxostearoyl-[acp] + Acyl-carrier protein + CO2 (R07762, EC 2.3.1.179, 2.3.1.41). Catalysed by 3-oxoacyl-[acyl-carrier-protein] synthase I: Desaf_3663; 3-oxoacyl-[acyl-carrier-protein] synthase II: Desaf_2347, Desaf_3660, Desaf_3665, Desaf_3677.
- (2E)-Octadecenoyl-[acp] <=> Octadecanoyl-[acyl-carrier protein]. (2E)-Octadecenoyl-[acp] + NADH + H+ <=> Octadecanoyl-[acyl-carrier protein] + NAD+ (R07765, EC 1.3.1.9). Catalysed by enoyl-[acyl-carrier protein] reductase I: Desaf_3205.

Modules complete in this genome:
- Fatty acid biosynthesis, elongation (M00083)
